Organism: Pseudarthrobacter chlorophenolicus A6. Proteins placed by automatic annotation (unreviewed entries).

Sub-pathway: S-adenosyl-L-methionine from L-methionine
Step 1 of 1: methionine adenosyltransferase (EC 2.5.1.6). Genes: metK (Achl_1993, B8H8T9)
  L-methionine + ATP + H2O = S-adenosyl-L-methionine + phosphate + diphosphate [RHEA:21080]

Pathway: S-adenosyl-L-methionine biosynthesis (amino-acid biosynthesis) in Pseudarthrobacter chlorophenolicus A6.
